Urea cycle in Aerophototrophica crusticola

Class: Nitrogen metabolism. Proteins placed by automatic annotation (unreviewed entries).

Sub-pathway: L-ornithine and urea from L-arginine
Step 1 of 1: arginase (EC 3.5.3.1). Genes: HHL28_10475 (A0A858R7R3)
  L-arginine + H2O = urea + L-ornithine [RHEA:20569]
